Exopolysaccharide biosynthesis - Bacillus paralicheniformis
KEGG pathway blh00543
Organism: Bacillus paralicheniformis (Prokaryotes > Bacteria > Bacilli > Bacillus)
The steps and any description are KEGG's general ones. This genome's genes are matched to them by orthology.
Class: Metabolism > Glycan biosynthesis and metabolism

## Genes
- tagO (BaLi_c37970): putative undecaprenyl-phosphate N-acetylglucosaminyl 1-phosphate transferase TagO [K02851; EC 2.7.8.33, 2.7.8.35]
- cysE (BaLi_c01120): serine acetyltransferase CysE [K00640; EC 2.3.1.30]
- cysEA (BaLi_c26760): serine acetyltransferase [K00640; EC 2.3.1.30]
